Pathway: Glyoxylate and dicarboxylate metabolism - Oligella urethralis
KEGG pathway our00630
Organism: Oligella urethralis (Prokaryotes > Bacteria > Betaproteobacteria > Oligella)
Derived from the reference map by orthology, which does not show that the pathway is active here.
Class: Metabolism > Carbohydrate metabolism

Glyoxylate cycle (module M00012, complete in this genome):
Step 1: Acetyl-CoA + Oxaloacetate <=> Citrate. Citrate + CoA <=> Acetyl-CoA + H2O + Oxaloacetate (R00351, EC 2.3.3.1, 2.3.3.5). Catalysed by citrate synthase: gltA (CEQ07_04465); 2-methylcitrate synthase: CEQ07_04420.
Step 2: Citrate <=> cis-Aconitate. Citrate <=> cis-Aconitate + H2O (R01325, EC 4.2.1.3). Catalysed by aconitate hydratase: acnA (CEQ07_04395); aconitate hydratase 2 / 2-methylisocitrate dehydratase: acnB (CEQ07_04405).
Step 3: cis-Aconitate <=> Isocitrate. Isocitrate <=> cis-Aconitate + H2O (R01900, EC 4.2.1.3). Catalysed by aconitate hydratase: acnA; aconitate hydratase 2 / 2-methylisocitrate dehydratase: acnB.
Step 4: Isocitrate => Glyoxylate. Isocitrate <=> Succinate + Glyoxylate (R00479, EC 4.1.3.1). Catalysed by isocitrate/methylisocitrate lyase: CEQ07_07355.
Step 5: Acetyl-CoA + Glyoxylate <=> (S)-Malate. (S)-Malate + CoA <=> Acetyl-CoA + H2O + Glyoxylate (R00472, EC 2.3.3.9). Catalysed by malate synthase: CEQ07_07360.
Step 6: (S)-Malate <=> Oxaloacetate. (S)-Malate + NAD+ <=> Oxaloacetate + NADH + H+ (R00342, EC 1.1.1.37). Catalysed by malate dehydrogenase: CEQ07_04430.

Further reactions:
Acetyl-CoA => Acetoacetyl-CoA. 2 Acetyl-CoA <=> CoA + Acetoacetyl-CoA (R00238, EC 2.3.1.9). Catalysed by acetyl-CoA C-acetyltransferase: CEQ07_10520, CEQ07_11295, CEQ07_11590.
Acetoacetyl-CoA => (R)-3-Hydroxybutanoyl-CoA. (R)-3-Hydroxybutanoyl-CoA + NADP+ <=> Acetoacetyl-CoA + NADPH + H+ (R01977, EC 1.1.1.36). Catalysed by acetoacetyl-CoA reductase: CEQ07_02925, CEQ07_04960.
2-Phosphoglycolate => Glycolate. 2-Phosphoglycolate + H2O <=> Glycolate + Orthophosphate (R01334, EC 3.1.3.18). Catalysed by phosphoglycolate phosphatase: CEQ07_00530, CEQ07_08995.
Hydrogen peroxide => Oxygen. 2 Hydrogen peroxide <=> Oxygen + 2 H2O (R00009, EC 1.11.1.6). Catalysed by catalase: CEQ07_10905.
Glyoxylate + L-Glutamate => 2-Oxoglutarate + Glycine. Glycine + 2-Oxoglutarate <=> Glyoxylate + L-Glutamate (R00372, EC 2.6.1.-). Catalysed by 2-aminoadipate transaminase: CEQ07_04400.
Glyoxylate => Glycine. L-Alanine + Glyoxylate <=> Pyruvate + Glycine (R00369, EC 2.6.1.-). Catalysed by 2-aminoadipate transaminase: CEQ07_04400.
Glycine => L-Serine. 5,10-Methylenetetrahydrofolate + Glycine + H2O <=> Tetrahydrofolate + L-Serine (R00945, EC 2.1.2.1). Catalysed by glycine hydroxymethyltransferase: glyA (CEQ07_01165).
Glycine => Ammonia. Glycine + Tetrahydrofolate + NAD+ <=> 5,10-Methylenetetrahydrofolate + Ammonia + CO2 + NADH + H+ (R01221, EC 1.4.1.27). Catalysed by dihydrolipoyl dehydrogenase: lpdA (CEQ07_02765), lpdA (CEQ07_06000); glycine cleavage system H protein: gcvH (CEQ07_00885).
Formate <=> CO2. Formate + NAD+ <=> H+ + CO2 + NADH (R00519, EC 1.17.1.9). Catalysed by formate dehydrogenase major subunit: fdnG (CEQ07_06105), CEQ07_06110, CEQ07_08255; formate dehydrogenase iron-sulfur subunit: fdxH (CEQ07_05775), CEQ07_08250; formate dehydrogenase subunit delta: CEQ07_08265; formate dehydrogenase subunit gamma: CEQ07_05770, CEQ07_08245.
L-Glutamate => L-Glutamine. ATP + L-Glutamate + Ammonia <=> ADP + Orthophosphate + L-Glutamine (R00253, EC 6.3.1.2). Catalysed by glutamine synthetase: glnA (CEQ07_05570).
Acetate => Acetyl-CoA. ATP + Acetate + CoA <=> AMP + Diphosphate + Acetyl-CoA (R00235, EC 6.2.1.1). Catalysed by acetyl-CoA synthetase: CEQ07_07060.
N-Formylderivatives => Formate. 10-Formyltetrahydrofolate + H2O <=> Formate + Tetrahydrofolate (R00944, EC 3.5.1.10). Catalysed by formyltetrahydrofolate deformylase: purU (CEQ07_02950).

Compounds on the reference map, across all species:
Oxygen; CO2; Ammonia; Pyruvate; Acetyl-CoA; L-Glutamate; 2-Oxoglutarate; Hydrogen peroxide; Acetate; Oxaloacetate; Glycine; Succinate; Glyoxylate; L-Aspartate; Formate; L-Glutamine; L-Serine; Succinyl-CoA; Propanoyl-CoA; Glycerone phosphate; Butanoyl-CoA; (S)-Malate; Citrate; Glycolate; Hydroxypyruvate; 3-Phospho-D-glycerate; Oxalate; D-Glycerate; Glycolaldehyde; Isocitrate; Oxalyl-CoA; Acetoacetyl-CoA; cis-Aconitate; meso-Tartaric acid; 2-Phospho-D-glycerate; (S)-Methylmalonyl-CoA; Formyl-CoA; Crotonoyl-CoA; Pentanoyl-CoA; (R,R)-Tartaric acid; Dihydroxyfumarate; 2-Phosphoglycolate; 4-Hydroxy-2-oxoglutarate; 2-Hydroxy-3-oxopropanoate; D-Ribulose 1,5-bisphosphate; (R)-Methylmalonyl-CoA; Ethylene glycol; Mesaconate; 3-Ethylmalate; 3-Oxalomalate; 3-Propylmalate; Formyl phosphate; 2-Hydroxy-3-oxoadipate; 2-Hydroxy-3-oxosuccinate; trans-2,3-Epoxysuccinate; (R)-3-Hydroxybutanoyl-CoA; L-threo-3-Methylaspartate; L-Malyl-CoA; Iminoaspartate; L-erythro-3-Methylmalyl-CoA; 2-Methylfumaryl-CoA; N-Formylderivatives; (2S)-Ethylmalonyl-CoA; (2S)-Methylsuccinyl-CoA; D-erythro-3-Hydroxyaspartate; (2R)-Ethylmalonyl-CoA; D-Ribulose 1-phosphate

Modules complete in this genome:
Glyoxylate cycle (M00012)

Related pathways:
Glycolysis / Gluconeogenesis; Citrate cycle (TCA cycle); Pentose phosphate pathway; Fatty acid degradation; Purine metabolism; Alanine, aspartate and glutamate metabolism; Glycine, serine and threonine metabolism; Cysteine and methionine metabolism; Pyruvate metabolism; Carbon fixation by Calvin cycle; Vitamin B6 metabolism; Nitrogen metabolism
